Organism: Eudyptes chrysocome. Proteins placed by automatic annotation (unreviewed entries).

Sub-pathway: L-methionine from L-homocysteine (MetH route)
Step 1 of 1: methionine synthase (EC 2.1.1.13). Genes: MTR (FQV12_0005439, A0A8J4KTE8)
  (6S)-5-methyl-5,6,7,8-tetrahydrofolate + L-homocysteine = (6S)-5,6,7,8-tetrahydrofolate + L-methionine [RHEA:11172]

Not placed at a step:
Other members. Genes: Bhmt (FQV12_0001522, A0A8J4KFP8)

Pathway: L-methionine biosynthesis via de novo pathway (amino-acid biosynthesis) in Eudyptes chrysocome.
